5-phospho-alpha-D-ribose 1-diphosphate biosynthesis in Bordetella genomosp. 8

Class: Metabolic intermediate biosynthesis. Proteins placed by automatic annotation (unreviewed entries).

Sub-pathway: 5-phospho-alpha-D-ribose 1-diphosphate from D-ribose 5-phosphate (route I)
Step 1 of 1: ribose-phosphate diphosphokinase (EC 2.7.6.1). Genes: prs (CAL12_02800, A0A1W6YFK2)
  D-ribose 5-phosphate + ATP = 5-phospho-alpha-D-ribose 1-diphosphate + AMP + H(+) [RHEA:15609]

Sub-pathway: 5-phospho-alpha-D-ribose 1-diphosphate from D-ribose 5-phosphate (route II)
Step 3 of 3: ribose 1,5-bisphosphate phosphokinase (EC 2.7.4.23). Genes: phnN (CAL12_05120, A0A1W6YGZ6)
  alpha-D-ribose 1,5-bisphosphate + ATP = 5-phospho-alpha-D-ribose 1-diphosphate + ADP [RHEA:20109]
